Staphyloxanthin biosynthesis in Hymenobacter oligotrophus

Class: Carotenoid biosynthesis. Proteins placed by automatic annotation (unreviewed entries).

Other members. Genes: D3Y59_03185 (A0A3B7QY44)
